Fatty acid biosynthesis - Capillimicrobium parvum
KEGG pathway sbae00061
Organism: Capillimicrobium parvum (Prokaryotes > Bacteria > Actinomycetota > Capillimicrobium)
Projected from a reference pathway through KEGG orthologs, so not all of it need apply to this organism.
Class: Metabolism > Lipid metabolism

Fatty acid biosynthesis, initiation (module M00082, partly present)
(1) Acetyl-CoA <=> Malonyl-CoA. ATP + Acetyl-CoA + HCO3- <=> ADP + Orthophosphate + Malonyl-CoA (R00742, EC 6.4.1.2). Catalysed by acetyl-CoA carboxylase, biotin carboxylase subunit: accC_1 (DSM104329_00777), accC_3 (DSM104329_03377); acetyl-CoA carboxylase biotin carboxyl carrier protein: accB_2 (DSM104329_03378), yngHB (DSM104329_04584); acetyl-CoA/propionyl-CoA/long-chain acyl-CoA carboxylase, biotin carboxylase, biotin carboxyl carrier protein: carB_2 (DSM104329_05311).
(2) Malonyl-CoA => Malonyl-[acyl-carrier protein]. Malonyl-CoA + Acyl-carrier protein <=> CoA + Malonyl-[acyl-carrier protein] (R01626, EC 2.3.1.39). Catalysed by [acyl-carrier-protein] S-malonyltransferase: baeC (DSM104329_03279).
(3) From the substrate of step 1: Acetyl-CoA => Acetyl-[acyl-carrier protein]. Reaction R01624. No gene is listed for this step.
(4) Acetyl-[acyl-carrier protein] + Malonyl-[acyl-carrier protein] => Acetoacetyl-[acp]. Acetyl-[acyl-carrier protein] + Malonyl-[acyl-carrier protein] <=> Acetoacetyl-[acp] + CO2 + Acyl-carrier protein (R04355, EC 2.3.1.179). Catalysed by 3-oxoacyl-[acyl-carrier-protein] synthase II: fabF_1 (DSM104329_03275), fabF_2 (DSM104329_04480).
  Alternative to steps 3-4: Acetyl-CoA + Malonyl-[acyl-carrier protein] => Acetoacetyl-[acp]. Acetyl-CoA + Malonyl-[acyl-carrier protein] <=> Acetoacetyl-[acp] + CoA + CO2 (R10707, EC 2.3.1.180). Catalysed by 3-oxoacyl-[acyl-carrier-protein] synthase III: fabH (DSM104329_03278).

Further reactions
  Acetoacetyl-[acp] <=> (3R)-3-Hydroxybutanoyl-[acyl-carrier protein]. (3R)-3-Hydroxybutanoyl-[acyl-carrier protein] + NADP+ <=> Acetoacetyl-[acp] + NADPH + H+ (R04533, EC 1.1.1.100). Catalysed by 3-oxoacyl-[acyl-carrier protein] reductase: fabG_1 (DSM104329_00022), fabG_2 (DSM104329_00027), fabG_4 (DSM104329_00183), fabG_5 (DSM104329_00385), fabG_8 (DSM104329_02369), ucpA_2 (DSM104329_02393), fabG_9 (DSM104329_03277), fabG1 (DSM104329_03335), DSM104329_03699, fabG_13 (DSM104329_04572), fabG_14 (DSM104329_04854), fabG_15 (DSM104329_05119).
  Butyryl-[acp] + Malonyl-[acyl-carrier protein] => 3-Oxohexanoyl-[acp]. Butyryl-[acp] + Malonyl-[acyl-carrier protein] <=> 3-Oxohexanoyl-[acp] + CO2 + Acyl-carrier protein (R04952, EC 2.3.1.179). Catalysed by 3-oxoacyl-[acyl-carrier-protein] synthase II: fabF_1, fabF_2.
  3-Oxohexanoyl-[acp] <=> (3R)-3-Hydroxyhexanoyl-[acyl-carrier protein]. (3R)-3-Hydroxyhexanoyl-[acyl-carrier protein] + NADP+ <=> 3-Oxohexanoyl-[acp] + NADPH + H+ (R04953, EC 1.1.1.100). Catalysed by 3-oxoacyl-[acyl-carrier protein] reductase: fabG_1, fabG_2, fabG_4, fabG_5, fabG_8, ucpA_2, fabG_9, fabG1, DSM104329_03699, fabG_13, fabG_14, fabG_15.
  Hexanoyl-[acp] + Malonyl-[acyl-carrier protein] => 3-Oxooctanoyl-[acp]. Hexanoyl-[acp] + Malonyl-[acyl-carrier protein] <=> 3-Oxooctanoyl-[acp] + CO2 + Acyl-carrier protein (R04957, EC 2.3.1.179). Catalysed by 3-oxoacyl-[acyl-carrier-protein] synthase II: fabF_1, fabF_2.
  3-Oxooctanoyl-[acp] <=> (3R)-3-Hydroxyoctanoyl-[acyl-carrier protein]. (3R)-3-Hydroxyoctanoyl-[acyl-carrier protein] + NADP+ <=> 3-Oxooctanoyl-[acp] + NADPH + H+ (R04536, EC 1.1.1.100). Catalysed by 3-oxoacyl-[acyl-carrier protein] reductase: fabG_1, fabG_2, fabG_4, fabG_5, fabG_8, ucpA_2, fabG_9, fabG1, DSM104329_03699, fabG_13, fabG_14, fabG_15.
  Octanoyl-[acp] + Malonyl-[acyl-carrier protein] => 3-Oxodecanoyl-[acp]. Octanoyl-[acp] + Malonyl-[acyl-carrier protein] <=> 3-Oxodecanoyl-[acp] + CO2 + Acyl-carrier protein (R04960, EC 2.3.1.179). Catalysed by 3-oxoacyl-[acyl-carrier-protein] synthase II: fabF_1, fabF_2.
  3-Oxodecanoyl-[acp] <=> (3R)-3-Hydroxydecanoyl-[acyl-carrier protein]. (3R)-3-Hydroxydecanoyl-[acyl-carrier protein] + NADP+ <=> 3-Oxodecanoyl-[acp] + NADPH (R04534, EC 1.1.1.100). Catalysed by 3-oxoacyl-[acyl-carrier protein] reductase: fabG_1, fabG_2, fabG_4, fabG_5, fabG_8, ucpA_2, fabG_9, fabG1, DSM104329_03699, fabG_13, fabG_14, fabG_15.
  Decanoyl-[acp] + Malonyl-[acyl-carrier protein] => 3-Oxododecanoyl-[acp]. Decanoyl-[acp] + Malonyl-[acyl-carrier protein] <=> 3-Oxododecanoyl-[acp] + CO2 + Acyl-carrier protein (R04963, EC 2.3.1.179). Catalysed by 3-oxoacyl-[acyl-carrier-protein] synthase II: fabF_1, fabF_2.
  3-Oxododecanoyl-[acp] <=> (3R)-3-Hydroxydodecanoyl-[acyl-carrier protein]. (3R)-3-Hydroxydodecanoyl-[acyl-carrier protein] + NADP+ <=> 3-Oxododecanoyl-[acp] + NADPH + H+ (R04964, EC 1.1.1.100). Catalysed by 3-oxoacyl-[acyl-carrier protein] reductase: fabG_1, fabG_2, fabG_4, fabG_5, fabG_8, ucpA_2, fabG_9, fabG1, DSM104329_03699, fabG_13, fabG_14, fabG_15.
  Dodecanoyl-[acyl-carrier protein] + Malonyl-[acyl-carrier protein] => 3-Oxotetradecanoyl-[acp]. Dodecanoyl-[acyl-carrier protein] + Malonyl-[acyl-carrier protein] <=> 3-Oxotetradecanoyl-[acp] + CO2 + Acyl-carrier protein (R04726, EC 2.3.1.179). Catalysed by 3-oxoacyl-[acyl-carrier-protein] synthase II: fabF_1, fabF_2.
  3-Oxotetradecanoyl-[acp] <=> (3R)-3-Hydroxytetradecanoyl-[acyl-carrier protein]. (3R)-3-Hydroxytetradecanoyl-[acyl-carrier protein] + NADP+ <=> 3-Oxotetradecanoyl-[acp] + NADPH + H+ (R04566, EC 1.1.1.100). Catalysed by 3-oxoacyl-[acyl-carrier protein] reductase: fabG_1, fabG_2, fabG_4, fabG_5, fabG_8, ucpA_2, fabG_9, fabG1, DSM104329_03699, fabG_13, fabG_14, fabG_15.
  Tetradecanoyl-[acp] + Malonyl-[acyl-carrier protein] => 3-Oxohexadecanoyl-[acp]. Tetradecanoyl-[acp] + Malonyl-[acyl-carrier protein] <=> 3-Oxohexadecanoyl-[acp] + CO2 + Acyl-carrier protein (R04968, EC 2.3.1.179). Catalysed by 3-oxoacyl-[acyl-carrier-protein] synthase II: fabF_1, fabF_2.
  3-Oxohexadecanoyl-[acp] <=> (3R)-3-Hydroxypalmitoyl-[acyl-carrier protein]. (3R)-3-Hydroxypalmitoyl-[acyl-carrier protein] + NADP+ <=> 3-Oxohexadecanoyl-[acp] + NADPH + H+ (R04543, EC 1.1.1.100). Catalysed by 3-oxoacyl-[acyl-carrier protein] reductase: fabG_1, fabG_2, fabG_4, fabG_5, fabG_8, ucpA_2, fabG_9, fabG1, DSM104329_03699, fabG_13, fabG_14, fabG_15.
  Hexadecanoic acid => Palmitoyl-CoA. ATP + Hexadecanoic acid + CoA <=> AMP + Palmitoyl-CoA + Diphosphate (R01280, EC 6.2.1.3). Catalysed by long-chain-fatty-acid---CoA ligase: fadD_1 (DSM104329_00352), lcfB_5 (DSM104329_01549), DSM104329_02674, DSM104329_04626, fadD_2 (DSM104329_05414).
  Acyl-[acyl-carrier protein] + Malonyl-[acyl-carrier protein] => 3-Oxoacyl-[acyl-carrier protein]. Acyl-[acyl-carrier protein] + Malonyl-[acyl-carrier protein] <=> 3-Oxoacyl-[acyl-carrier protein] + CO2 + Acyl-carrier protein (R02768, EC 2.3.1.179). Catalysed by 3-oxoacyl-[acyl-carrier-protein] synthase II: fabF_1, fabF_2.
  3-Oxoacyl-[acyl-carrier protein] <=> (3R)-3-Hydroxyacyl-[acyl-carrier protein]. (3R)-3-Hydroxyacyl-[acyl-carrier protein] + NADP+ <=> 3-Oxoacyl-[acyl-carrier protein] + NADPH + H+ (R02767, EC 1.1.1.100). Catalysed by 3-oxoacyl-[acyl-carrier protein] reductase: fabG_1, fabG_2, fabG_4, fabG_5, fabG_8, ucpA_2, fabG_9, fabG1, DSM104329_03699, fabG_13, fabG_14, fabG_15.
  Hexadecanoyl-[acp] + Malonyl-[acyl-carrier protein] => 3-Oxostearoyl-[acp]. Hexadecanoyl-[acp] + Malonyl-[acyl-carrier protein] <=> 3-Oxostearoyl-[acp] + Acyl-carrier protein + CO2 (R07762, EC 2.3.1.179). Catalysed by 3-oxoacyl-[acyl-carrier-protein] synthase II: fabF_1, fabF_2.
  3-Oxostearoyl-[acp] <=> (3R)-3-Hydroxyoctadecanoyl-[acyl-carrier protein]. 3-Oxostearoyl-[acp] + NADPH + H+ <=> (3R)-3-Hydroxyoctadecanoyl-[acyl-carrier protein] + NADP+ (R07763, EC 1.1.1.100). Catalysed by 3-oxoacyl-[acyl-carrier protein] reductase: fabG_1, fabG_2, fabG_4, fabG_5, fabG_8, ucpA_2, fabG_9, fabG1, DSM104329_03699, fabG_13, fabG_14, fabG_15.
  Long-chain fatty acid => Long-chain acyl-CoA. ATP + Long-chain fatty acid + CoA <=> AMP + Diphosphate + Long-chain acyl-CoA (R00390, EC 6.2.1.3). Catalysed by long-chain-fatty-acid---CoA ligase: fadD_1, lcfB_5, DSM104329_02674, DSM104329_04626, fadD_2.

Other genes on the map
  acpP_1 (DSM104329_02238): Acyl carrier protein [K02078]
  acpP_2 (DSM104329_03276): Acyl carrier protein [K02078]

Modules complete in this genome
  beta-Oxidation, acyl-CoA synthesis (M00086)
